Thymidylate biosynthesis in Cyanobacterium aponinum PCC 10605

Genome GCF_000317675.1 (Cyanobacteriota); 2 of 7 orthologous groups present.

- ThyX, Thymidylate synthase, FAD-dependent (COG1351; EC 2.1.1.148): CYAN10605_RS08270 (WP_241212811.1, 257 aa)
  dUMP + (6R)-5,10-methylene-5,6,7,8-tetrahydrofolate + NADPH + H(+) = dTMP + (6S)-5,6,7,8-tetrahydrofolate + NADP(+)
- Tmk, Thymidylate kinase (COG0125; EC 2.7.4.9): CYAN10605_RS12040 (WP_041922858.1, 213 aa)
  dTMP + ATP = dTDP + ADP
Not found in this genome: NrdD (COG1328), Dcd (COG0717), Dut (COG0756), Dut2 (COG4508), ThyA (COG0207)
